adenosine ribonucleotides de novo biosynthesis

Organism: Cicer arietinum ICC4958
Source: Carietinum_icc4958Cyc enzyme list, placed on PMN pathways by enzyme name (computationally predicted pathway/genome database)

Identifier: PWY-7219
Pathway class: Purine Riboucleotide De Novo Biosynthesis
Part of: superpathway of purine nucleotides de novo biosynthesis I; superpathway of adenosine nucleotides de novo biosynthesis I
Linked pathways: IMP -> Inosine-5'-phosphate Biosynthesis; L-aspartate -> L-aspartate biosynthesis; ADP -> ATP biosynthesis -> adenosine deoxyribonucleotides de novo biosynthesis I
Evidence in the reference record: experimental

Summary (from the reference record of this pathway):
The first purine nucleotide that is synthesized de novo is IMP (IMP). IMP is converted to adenylo-succinate by the enzyme adenylosuccinate synthetase, and the later is converted to the first adenosine nucleotide, AMP (AMP), by the action of adenylosuccinate lyase. AMP is phosphorylated to ADP and subsequently to ATP. The first reaction is catalyzed by adenylate kinase. Reactions that convert ADP to ATP are numerous and found in multiple pathways, including fueling pathways such as anaerobic respiration, TCA-cycle based aerobic respiration, fermentation, and glycolysis. However, a major source for this conversion is the ATP synthase complex, which is membrane bound and utilizes the proton gradient across membranes to phosphorylate ADP. This is the reaction depicted in this pathway. ADP can also be converted to the deoxy form. In bacterial systems genetic studies indicate that the majority of de novo purine biosynthetic genes are unlinked but may act as a single unit of regulation controlled by the `purR' repressor protein [PMID 2404765].

Steps:
1. L-aspartate + IMP + GTP => adenylosuccinate + phosphate + GDP + 2 H+ (EC 6.3.4.4; ADENYLOSUCCINATE-SYNTHASE-RXN)
   enzyme: adenylosuccinate synthetase, encoded by Ca_07028, Ca_28377
2. adenylosuccinate => AMP + fumarate (EC 4.3.2.2; AMPSYN-RXN)
   enzyme: adenylosuccinate lyase, encoded by Ca_03765
3. ATP + AMP <=> 2 ADP (EC 2.7.4.3; ADENYL-KIN-RXN)
   enzyme: adenylate kinase, encoded by Ca_00542, Ca_25097, Ca_25099, Ca_07490, Ca_27468, Ca_09273, Ca_29111, Ca_17631, Ca_21216, Ca_30250, Ca_11233, Ca_11751

Genes (15): Ca_07028, Ca_28377, Ca_03765, Ca_00542, Ca_25097, Ca_25099, Ca_07490, Ca_27468, Ca_09273, Ca_29111, Ca_17631, Ca_21216, Ca_30250, Ca_11233, Ca_11751
